4 hydroxyphenylacetate catabolism in Magnetospirillum magneticum AMB 1
Subsystem of EMBL GEMs Magnetospirillum magneticum AMB 1, a genome-scale metabolic model of Magnetospirillum magneticum AMB 1. It holds 6 reactions and 6 genes.
The model file names no subsystems; reactions are grouped by the subsystem or pathway that their identifiers have in BiGG, VMH, KEGG or MetaCyc, so a group may be only a fragment of its pathway.

- O2 + 3-4-Dihydroxyphenylacetate -> H+ + 2-Hydroxy-5-carboxymethylmuconate-Semialdehyde in the cytosol. 3 4 dihydroxyphenylacetate 2 3 dioxygenase (EC 1.13.11.15), encoded by WP_011383247.1.
- H2O + Nicotinamide adenine dinucleotide + 2-Hydroxy-5-carboxymethylmuconate-Semialdehyde -> 2 H+ + Nicotinamide adenine dinucleotide - reduced + 5-Carboxymethyl-2-hydroxymuconate in the cytosol. 4 carboxy 2 hydroxymuconate 6 semialdehyde dehydrogenase (EC 1.2.1.60), encoded by WP_011383248.1.
- 5-Carboxymethyl-2-hydroxymuconate -> 5-Carboxy-2-oxohept-3-enedioate in the cytosol. 5 carboxymethyl 2 hydroxymuconate delta isomerase (EC 5.3.3.10), encoded by WP_043743395.1.
- H+ + 5-Carboxy-2-oxohept-3-enedioate -> CO2 + 2-Hydroxyhepta-2-4-dienedioate in the cytosol. 5 carboxy 2 oxohept 3 enedioate decarboxylation, encoded by WP_011383250.1.
- H2O + 2-Hydroxyhepta-2-4-dienedioate -> 4-Hydroxy-2-ketopimelate in the cytosol. 2hh24dd hydratase, encoded by WP_011383245.1.
- 4-Hydroxy-2-ketopimelate -> Pyruvate + Succinic semialdehyde in the cytosol. 4h2kpi Lyase (EC 4.1.2.52), encoded by WP_011383244.1.

Genes: WP_011383245.1, WP_011383244.1, WP_011383248.1, WP_043743395.1, WP_011383247.1, WP_011383250.1